Purine metabolism - Andrographis paniculata
KEGG pathway apan00230
Organism: Andrographis paniculata (Eukaryotes > Plants > Eudicots > Acanthus family)
The steps and any description are KEGG's general ones. This genome's genes are matched to them by orthology.
Class: Metabolism > Nucleotide metabolism

## De novo purine biosynthesis, PRPP + glutamine => IMP (module M00048, complete in this genome)
(1) 5-Phospho-alpha-D-ribose 1-diphosphate + L-Glutamine => 5-Phosphoribosylamine. 5-Phosphoribosylamine + Diphosphate + L-Glutamate <=> L-Glutamine + 5-Phospho-alpha-D-ribose 1-diphosphate + H2O (R01072, EC 2.4.2.14). Catalysed by amidophosphoribosyltransferase: 127255740, 127262129.
(2) 5-Phosphoribosylamine => 5'-Phosphoribosylglycinamide. ATP + 5-Phosphoribosylamine + Glycine <=> ADP + Orthophosphate + 5'-Phosphoribosylglycinamide (R04144, EC 6.3.4.13). Catalysed by phosphoribosylamine---glycine ligase: 127260966.
(3) 5'-Phosphoribosylglycinamide => 5'-Phosphoribosyl-N-formylglycinamide. 10-Formyltetrahydrofolate + 5'-Phosphoribosylglycinamide <=> Tetrahydrofolate + 5'-Phosphoribosyl-N-formylglycinamide (R04325, EC 2.1.2.2). Catalysed by phosphoribosylglycinamide formyltransferase: 127249468.
(4) 5'-Phosphoribosyl-N-formylglycinamide => 2-(Formamido)-N1-(5'-phosphoribosyl)acetamidine. ATP + 5'-Phosphoribosyl-N-formylglycinamide + L-Glutamine + H2O <=> ADP + Orthophosphate + 2-(Formamido)-N1-(5'-phosphoribosyl)acetamidine + L-Glutamate (R04463, EC 6.3.5.3). Catalysed by phosphoribosylformylglycinamidine synthase: 127241279.
(5) 2-(Formamido)-N1-(5'-phosphoribosyl)acetamidine => Aminoimidazole ribotide. ATP + 2-(Formamido)-N1-(5'-phosphoribosyl)acetamidine <=> ADP + Orthophosphate + Aminoimidazole ribotide (R04208, EC 6.3.3.1). Catalysed by phosphoribosylformylglycinamidine cyclo-ligase: 127247427, 127247676, 127248019.
(6) Aminoimidazole ribotide => 5-Carboxyamino-1-(5-phospho-D-ribosyl)imidazole. Reaction R07404. No gene is listed for this step.
(7) 5-Carboxyamino-1-(5-phospho-D-ribosyl)imidazole <=> 1-(5-Phospho-D-ribosyl)-5-amino-4-imidazolecarboxylate. Reaction R07405. No gene is listed for this step.
- Alternative to steps 6-7: Aminoimidazole ribotide <=> 1-(5-Phospho-D-ribosyl)-5-amino-4-imidazolecarboxylate. 1-(5-Phospho-D-ribosyl)-5-amino-4-imidazolecarboxylate <=> Aminoimidazole ribotide + CO2 (R04209, EC 4.1.1.21). Catalysed by phosphoribosylaminoimidazole carboxylase: 127246807.
(8) 1-(5-Phospho-D-ribosyl)-5-amino-4-imidazolecarboxylate <=> 1-(5'-Phosphoribosyl)-5-amino-4-(N-succinocarboxamide)-imidazole. ATP + 1-(5-Phospho-D-ribosyl)-5-amino-4-imidazolecarboxylate + L-Aspartate <=> ADP + Orthophosphate + 1-(5'-Phosphoribosyl)-5-amino-4-(N-succinocarboxamide)-imidazole (R04591, EC 6.3.2.6). Catalysed by phosphoribosylaminoimidazole-succinocarboxamide synthase: 127247553.
(9) 1-(5'-Phosphoribosyl)-5-amino-4-(N-succinocarboxamide)-imidazole <=> 1-(5'-Phosphoribosyl)-5-amino-4-imidazolecarboxamide. 1-(5'-Phosphoribosyl)-5-amino-4-(N-succinocarboxamide)-imidazole <=> Fumarate + 1-(5'-Phosphoribosyl)-5-amino-4-imidazolecarboxamide (R04559, EC 4.3.2.2). Catalysed by adenylosuccinate lyase: 127243151.
(10) 1-(5'-Phosphoribosyl)-5-amino-4-imidazolecarboxamide => 1-(5'-Phosphoribosyl)-5-formamido-4-imidazolecarboxamide. 10-Formyltetrahydrofolate + 1-(5'-Phosphoribosyl)-5-amino-4-imidazolecarboxamide <=> Tetrahydrofolate + 1-(5'-Phosphoribosyl)-5-formamido-4-imidazolecarboxamide (R04560, EC 2.1.2.3). Catalysed by phosphoribosylaminoimidazolecarboxamide formyltransferase / IMP cyclohydrolase: 127239926.
(11) 1-(5'-Phosphoribosyl)-5-formamido-4-imidazolecarboxamide <=> IMP. IMP + H2O <=> 1-(5'-Phosphoribosyl)-5-formamido-4-imidazolecarboxamide (R01127, EC 3.5.4.10). Catalysed by phosphoribosylaminoimidazolecarboxamide formyltransferase / IMP cyclohydrolase: 127239926.

## Guanine ribonucleotide biosynthesis, IMP => GDP,GTP (module M00050, complete in this genome)
(1) IMP => Xanthosine 5'-phosphate. IMP + NAD+ + H2O <=> Xanthosine 5'-phosphate + NADH + H+ (R01130, EC 1.1.1.205). Catalysed by IMP dehydrogenase: 127247478.
(2) Xanthosine 5'-phosphate => GMP. ATP + Xanthosine 5'-phosphate + Ammonia <=> AMP + Diphosphate + GMP (R01230, EC 6.3.5.2). Catalysed by GMP synthase (glutamine-hydrolysing): 127265546. Alternatively: ATP + Xanthosine 5'-phosphate + L-Glutamine + H2O <=> AMP + Diphosphate + GMP + L-Glutamate (R01231, EC 6.3.5.2). Catalysed by GMP synthase (glutamine-hydrolysing): 127265546.
(3) GMP <=> GDP. ATP + GMP <=> ADP + GDP (R00332, EC 2.7.4.8). Catalysed by guanylate kinase: 127250409, 127256782.
(4) GDP <=> GTP. ATP + GDP <=> ADP + GTP (R00330, EC 2.7.4.6). Catalysed by nucleoside-diphosphate kinase: 127245656, 127252432, 127263212.

## Adenine ribonucleotide biosynthesis, IMP => ADP,ATP (module M00049, complete in this genome)
(1) IMP => N6-(1,2-Dicarboxyethyl)-AMP. GTP + IMP + L-Aspartate <=> GDP + Orthophosphate + N6-(1,2-Dicarboxyethyl)-AMP (R01135, EC 6.3.4.4). Catalysed by adenylosuccinate synthase: 127258579, 127266241.
(2) N6-(1,2-Dicarboxyethyl)-AMP => AMP. N6-(1,2-Dicarboxyethyl)-AMP <=> Fumarate + AMP (R01083, EC 4.3.2.2). Catalysed by adenylosuccinate lyase: 127243151.
(3) AMP <=> ADP. ATP + AMP <=> 2 ADP (R00127, EC 2.7.4.3). Catalysed by adenylate kinase: 127239664, 127241116, 127243930, 127244527, 127246474, 127258071, 127263397; adenylate kinase: 127253639.
(4) ADP <=> ATP. ATP + NDP <=> ADP + Nucleoside triphosphate (R00331, EC 2.7.4.6). Catalysed by nucleoside-diphosphate kinase: 127245656, 127252432, 127263212.

## Deoxyribonucleotide biosynthesis, ADP/GDP/CDP/UDP => dATP/dGTP/dCTP/dUTP (module M00053, complete in this genome)
(1) ADP => dADP. dADP + Thioredoxin disulfide + H2O <=> Thioredoxin + ADP (R02017, EC 1.17.4.1). Catalysed by ribonucleoside-diphosphate reductase subunit M1: 127248541; ribonucleoside-diphosphate reductase subunit M2: 127239592.
(2) dADP <=> dATP. ATP + dADP <=> ADP + dATP (R01137, EC 2.7.4.6). Catalysed by nucleoside-diphosphate kinase: 127245656, 127252432, 127263212.
(3) New starting compound: GDP => dGDP. dGDP + Thioredoxin disulfide + H2O <=> GDP + Thioredoxin (R02019, EC 1.17.4.1). Catalysed by ribonucleoside-diphosphate reductase subunit M1: 127248541; ribonucleoside-diphosphate reductase subunit M2: 127239592.
(4) dGDP <=> dGTP. ATP + dGDP <=> ADP + dGTP (R01857, EC 2.7.4.6). Catalysed by nucleoside-diphosphate kinase: 127245656, 127252432, 127263212.
(5) New starting compound: CDP => dCDP. dCDP + Thioredoxin disulfide + H2O <=> Thioredoxin + CDP (R02024, EC 1.17.4.1). Catalysed by ribonucleoside-diphosphate reductase subunit M1: 127248541; ribonucleoside-diphosphate reductase subunit M2: 127239592.
(6) dCDP => dCTP. ATP + dCDP <=> ADP + dCTP (R02326, EC 2.7.4.6). Catalysed by nucleoside-diphosphate kinase: 127245656, 127252432, 127263212.
(7) New starting compound: UDP => dUDP. dUDP + Thioredoxin disulfide + H2O <=> Thioredoxin + UDP (R02018, EC 1.17.4.1). Catalysed by ribonucleoside-diphosphate reductase subunit M1: 127248541; ribonucleoside-diphosphate reductase subunit M2: 127239592.
(8) dUDP => dUTP. ATP + dUDP <=> ADP + dUTP (R02331, EC 2.7.4.6). Catalysed by nucleoside-diphosphate kinase: 127245656, 127252432, 127263212.

## Adenine ribonucleotide degradation, AMP => Urate (module M00958, partly present)
(1) AMP => IMP. AMP + H2O <=> IMP + Ammonia (R00181, EC 3.5.4.6). Catalysed by AMP deaminase: 127239758, 127261775.
(2) IMP => Inosine. IMP + H2O <=> Inosine + Orthophosphate (R01126, EC 3.1.3.5). Catalysed by 5'/3'-nucleotidase: 127250581, 127263206.
(3) From the substrate of step 1: AMP => Adenosine. AMP + H2O <=> Adenosine + Orthophosphate (R00183, EC 3.1.3.5). Catalysed by 5'/3'-nucleotidase: 127250581, 127263206.
(4) Adenosine => Inosine. Reaction R01560. No gene is listed for this step.
(5) Inosine <=> Hypoxanthine. Reaction R01863. No gene is listed for this step.
(6) Hypoxanthine => Xanthine. Hypoxanthine + NAD+ + H2O <=> Xanthine + NADH + H+ (R01768, EC 1.17.1.4). Catalysed by xanthine dehydrogenase/oxidase: 127259147, 127259152. Alternatively: Hypoxanthine + Oxygen + H2O <=> Xanthine + Hydrogen peroxide (R01769, EC 1.17.3.2). Catalysed by xanthine dehydrogenase/oxidase: 127259147, 127259152.
(7) Xanthine => Urate. Xanthine + NAD+ + H2O <=> Urate + NADH + H+ (R02103, EC 1.17.1.4). Catalysed by xanthine dehydrogenase/oxidase: 127259147, 127259152. Alternatively: Xanthine + H2O + Oxygen <=> Urate + Hydrogen peroxide (R02107, EC 1.17.3.2). Catalysed by xanthine dehydrogenase/oxidase: 127259147, 127259152.

## Purine degradation, xanthine => urea (module M00546, partly present)
(1) Xanthine => Urate. Reaction R02103 (127259147, 127259152), as in step 7 of module M00958. Alternatively: Reaction R02107 (127259147, 127259152), as in step 7 of module M00958.
(2) Urate => 5-Hydroxyisourate. Urate + Oxygen + H2O <=> 5-Hydroxyisourate + Hydrogen peroxide (R02106, EC 1.7.3.3). Catalysed by urate oxidase: 127259913.
(3) 5-Hydroxyisourate => 5-Hydroxy-2-oxo-4-ureido-2,5-dihydro-1H-imidazole-5-carboxylate. 5-Hydroxyisourate + H2O <=> 5-Hydroxy-2-oxo-4-ureido-2,5-dihydro-1H-imidazole-5-carboxylate (R06601, EC 3.5.2.17). Catalysed by 5-hydroxyisourate hydrolase / 2-oxo-4-hydroxy-4-carboxy-5-ureidoimidazoline decarboxylase: 127246927.
(4) 5-Hydroxy-2-oxo-4-ureido-2,5-dihydro-1H-imidazole-5-carboxylate => (S)-Allantoin. 5-Hydroxy-2-oxo-4-ureido-2,5-dihydro-1H-imidazole-5-carboxylate <=> (S)-Allantoin + CO2 (R06604, EC 4.1.1.97). Catalysed by 5-hydroxyisourate hydrolase / 2-oxo-4-hydroxy-4-carboxy-5-ureidoimidazoline decarboxylase: 127246927.
(5) (S)-Allantoin <=> Allantoate. (S)-Allantoin + H2O <=> Allantoate (R02425, EC 3.5.2.5). Catalysed by allantoinase: 127247864.
(6) Allantoate <=> Urea. Reaction R02422. No gene is listed for this step.

## Further reactions
- GMP => Guanosine. GMP + H2O <=> Guanosine + Orthophosphate (R01227, EC 3.1.3.5). Catalysed by 5'/3'-nucleotidase: 127250581, 127263206.
- D-Ribose 5-phosphate => 5-Phospho-alpha-D-ribose 1-diphosphate. ATP + D-Ribose 5-phosphate <=> AMP + 5-Phospho-alpha-D-ribose 1-diphosphate (R01049, EC 2.7.6.1). Catalysed by ribose-phosphate pyrophosphokinase: 127250110, 127261922.
- 1-(5'-Phosphoribosyl)-5-amino-4-imidazolecarboxamide <=> 5-Amino-4-imidazolecarboxyamide. 1-(5'-Phosphoribosyl)-5-amino-4-imidazolecarboxamide + Diphosphate <=> 5-Amino-4-imidazolecarboxyamide + 5-Phospho-alpha-D-ribose 1-diphosphate (R04378, EC 2.4.2.7). Catalysed by adenine phosphoribosyltransferase: 127240631, 127243469, 127254913, 127264299, 127265339.
- Hypoxanthine => IMP. IMP + Diphosphate <=> Hypoxanthine + 5-Phospho-alpha-D-ribose 1-diphosphate (R01132, EC 2.4.2.8). Catalysed by hypoxanthine phosphoribosyltransferase: 127248332.
- dAMP <=> dADP. ATP + dAMP <=> ADP + dADP (R01547, EC 2.7.4.3). Catalysed by adenylate kinase: 127239664, 127241116, 127243930, 127244527, 127246474, 127258071, 127263397; adenylate kinase: 127253639.
- dAMP <=> Deoxyadenosine. dAMP + H2O <=> Deoxyadenosine + Orthophosphate (R02088, EC 3.1.3.5, 3.1.3.89). Catalysed by 5'/3'-nucleotidase: 127250581, 127263206; 5'-deoxynucleotidase: 127260690, 127265048.
- Adenine => 8-Hydroxyadenine. Adenine + NAD+ + H2O <=> 8-Hydroxyadenine + NADH + H+ (R12987, EC 1.17.1.4). Catalysed by xanthine dehydrogenase/oxidase: 127259147, 127259152.
- 8-Hydroxyadenine => 2,8-Dihydroxyadenine. 8-Hydroxyadenine + NAD+ + H2O <=> 2,8-Dihydroxyadenine + NADH + H+ (R12988, EC 1.17.1.4). Catalysed by xanthine dehydrogenase/oxidase: 127259147, 127259152.
- 8-Hydroxyadenine => 2,8-Dihydroxyadenine. 8-Hydroxyadenine + H2O + Oxygen <=> 2,8-Dihydroxyadenine + Hydrogen peroxide (R12990, EC 1.17.3.2). Catalysed by xanthine dehydrogenase/oxidase: 127259147, 127259152.
- Adenine => 8-Hydroxyadenine. Adenine + H2O + Oxygen <=> 8-Hydroxyadenine + Hydrogen peroxide (R12989, EC 1.17.3.2). Catalysed by xanthine dehydrogenase/oxidase: 127259147, 127259152.
- AMP <=> Adenine. AMP + Diphosphate <=> Adenine + 5-Phospho-alpha-D-ribose 1-diphosphate (R00190, EC 2.4.2.7). Catalysed by adenine phosphoribosyltransferase: 127240631, 127243469, 127254913, 127264299, 127265339.
- Adenosine <=> AMP. ATP + Adenosine <=> ADP + AMP (R00185, EC 2.7.1.20). Catalysed by adenosine kinase: 127239756, 127266218.
- Xanthine => Xanthosine 5'-phosphate. Xanthosine 5'-phosphate + Diphosphate <=> Xanthine + 5-Phospho-alpha-D-ribose 1-diphosphate (R02142, EC 2.4.2.8). Catalysed by hypoxanthine phosphoribosyltransferase: 127248332.
- Xanthosine 5'-phosphate => Xanthosine. Xanthosine 5'-phosphate + H2O <=> Xanthosine + Orthophosphate (R02719, EC 3.1.3.5). Catalysed by 5'/3'-nucleotidase: 127250581, 127263206.
- Allantoate => (S)-Ureidoglycine. Allantoate + H2O <=> (S)-Ureidoglycine + Ammonia + CO2 (R02423, EC 3.5.3.9). Catalysed by allantoate deiminase: 127247860.
- (S)-Ureidoglycine => (S)-Ureidoglycolate. (S)-Ureidoglycine + H2O <=> (S)-Ureidoglycolate + Ammonia (R05554, EC 3.5.3.26). Catalysed by (S)-ureidoglycine aminohydrolase: 127253763.
- (S)-Ureidoglycolate <=> Ammonia + CO2 + Glyoxylate. (S)-Ureidoglycolate + H2O <=> Glyoxylate + 2 Ammonia + CO2 (R00469, EC 3.5.1.116). Catalysed by ureidoglycolate amidohydrolase: 127266419.
- Urea => HCO3- + Ammonia. Urea + 2 H2O <=> HCO3- + 2 Ammonia (R13420, EC 3.5.1.5). Catalysed by urease: 127245254.
- ADP => AMP. ADP + H2O <=> AMP + Orthophosphate (R00122, EC 3.6.1.5). Catalysed by apyrase: 127261832; apyrase: 127259229.
- P1,P4-Bis(5'-adenosyl)tetraphosphate => ATP. P1,P4-Bis(5'-adenosyl)tetraphosphate + H2O <=> ATP + AMP (R00184, EC 3.6.1.17). Catalysed by bis(5'-nucleosidyl)-tetraphosphatase: 127261625.
- ATP => ADP. ATP + H2O <=> ADP + Orthophosphate (R00086, EC 3.6.1.15, 3.6.1.5). Catalysed by apyrase: 127261832; nucleoside-triphosphatase: 127257373; apyrase: 127259229.
- ATP => AMP. ATP + H2O <=> AMP + Diphosphate (R00087, EC 3.6.1.9). Catalysed by ectonucleotide pyrophosphatase/phosphodiesterase family member 1/3: 127264686, 127264784, 127265095, 127266342.
- Guanine => GMP. GMP + Diphosphate <=> Guanine + 5-Phospho-alpha-D-ribose 1-diphosphate (R01229, EC 2.4.2.8). Catalysed by hypoxanthine phosphoribosyltransferase: 127248332.
- Guanosine => Xanthosine. Guanosine + H2O <=> Xanthosine + Ammonia (R02145, EC 3.5.4.15). Catalysed by guanosine deaminase: 127245234.
- GDP => GMP. GDP + H2O <=> GMP + Orthophosphate (R00328, EC 3.6.1.5). Catalysed by apyrase: 127261832; apyrase: 127259229.
- dGTP => dGMP. dGTP + H2O <=> dGMP + Diphosphate (R01855, EC 3.6.1.-). Catalysed by XTP/dITP diphosphohydrolase: 127250563.
- dGMP <=> Deoxyguanosine. dGMP + H2O <=> Deoxyguanosine + Orthophosphate (R01968, EC 3.1.3.5, 3.1.3.89). Catalysed by 5'/3'-nucleotidase: 127250581, 127263206; 5'-deoxynucleotidase: 127260690, 127265048.
- dGMP <=> dGDP. ATP + dGMP <=> ADP + dGDP (R02090, EC 2.7.4.8). Catalysed by guanylate kinase: 127250409, 127256782.
- N6-Succino-2-amino-2'-deoxyadenylate => dZMP. N6-Succino-2-amino-2'-deoxyadenylate <=> dZMP + Fumarate (R12851, EC 4.3.2.2). Catalysed by adenylosuccinate lyase: 127243151.
- dZMP => dZDP. dZMP + ATP <=> dZDP + ADP (R12852, EC 2.7.4.8). Catalysed by guanylate kinase: 127250409, 127256782.
- dZDP => dZTP. dZDP + ATP <=> dZTP + ADP (R12853, EC 2.7.4.6). Catalysed by nucleoside-diphosphate kinase: 127245656, 127252432, 127263212.
- GTP => GDP. GTP + H2O <=> GDP + Orthophosphate (R00335, EC 3.6.1.5). Catalysed by apyrase: 127261832; apyrase: 127259229.
- GTP => GMP. GTP + H2O <=> GMP + Diphosphate (R00426, EC 3.6.1.9). Catalysed by ectonucleotide pyrophosphatase/phosphodiesterase family member 1/3: 127264686, 127264784, 127265095, 127266342.
- GTP => Guanosine 3'-diphosphate 5'-triphosphate. ATP + GTP <=> AMP + Guanosine 3'-diphosphate 5'-triphosphate (R00429, EC 2.7.6.5). Catalysed by GTP pyrophosphokinase: 127250322, 127252150, 127254324, 127262965.
- Guanosine 3'-diphosphate 5'-triphosphate <=> Guanosine 3',5'-bis(diphosphate). Guanosine 3'-diphosphate 5'-triphosphate + H2O <=> Guanosine 3',5'-bis(diphosphate) + Orthophosphate (R03409, EC 3.6.1.11). Catalysed by exopolyphosphatase: 127249973.
- GTP => 3',5'-Cyclic GMP. GTP <=> 3',5'-Cyclic GMP + Diphosphate (R00434, EC 4.6.1.2). Catalysed by phytosulfokine receptor 1: 127261252; leucine-rich repeat receptor-like protein kinase PEPR: 127254048; guanylate cyclase: 127245068.
- GTP => P1,P4-Bis(5'-guanosyl) tetraphosphate. P1,P4-Bis(5'-guanosyl) tetraphosphate + H2O <=> GTP + GMP (R01232, EC 3.6.1.17). Catalysed by bis(5'-nucleosidyl)-tetraphosphatase: 127261625.
- P1,P3-Bis(5'-adenosyl) triphosphate => ADP. P1,P3-Bis(5'-adenosyl) triphosphate + H2O <=> ADP + AMP (R00187, EC 3.6.1.29). Catalysed by bis(5'-adenosyl)-triphosphatase: 127259758.
- ITP => IDP. ITP + H2O <=> IDP + Orthophosphate (R00719, EC 3.6.1.5). Catalysed by apyrase: 127261832; apyrase: 127259229.
- IDP <=> ITP. ATP + IDP <=> ADP + ITP (R00722, EC 2.7.4.6). Catalysed by nucleoside-diphosphate kinase: 127245656, 127252432, 127263212.
- ITP => IMP. ITP + H2O <=> IMP + Diphosphate (R00720, EC 3.6.1.66). Catalysed by XTP/dITP diphosphohydrolase: 127250563.
- IDP => IMP. IDP + H2O <=> IMP + Orthophosphate (R00961, EC 3.6.1.5). Catalysed by apyrase: 127261832; apyrase: 127259229.
- ADP-ribose => D-Ribose 5-phosphate. ADP-ribose + H2O <=> AMP + D-Ribose 5-phosphate (R01054, EC 3.6.1.13, 3.6.1.53). Catalysed by manganese-dependent ADP-ribose/CDP-alcohol diphosphatase: 127252867, 127255344; ADP-ribose/FAD diphosphatase: 127257956; ADP-ribose/NAD+ diphosphatase: 127249734, 127253273, 127254482.
- ADP-ribose => alpha-D-Ribose 1-phosphate. ADP-ribose + H2O <=> alpha-D-Ribose 1-phosphate + AMP (R01885, EC 3.6.1.21). Catalysed by ADP-sugar diphosphatase: 127257538.
- alpha-D-Ribose 1-phosphate <=> D-Ribose 5-phosphate (R01057, EC 5.4.2.2). Catalysed by phosphoglucomutase: 127245917, 127260998.
- P1,P4-Bis(5'-xanthosyl) tetraphosphate => XTP. P1,P4-Bis(5'-xanthosyl) tetraphosphate + H2O <=> XTP + Xanthosine 5'-phosphate (R02805, EC 3.6.1.17). Catalysed by bis(5'-nucleosidyl)-tetraphosphatase: 127261625.
- XTP => Xanthosine 5'-phosphate. XTP + H2O <=> Xanthosine 5'-phosphate + Diphosphate (R02720, EC 3.6.1.66). Catalysed by XTP/dITP diphosphohydrolase: 127250563.
- dIDP <=> dITP. ATP + dIDP <=> ADP + dITP (R03530, EC 2.7.4.6). Catalysed by nucleoside-diphosphate kinase: 127245656, 127252432, 127263212.
- dITP => 2'-Deoxyinosine 5'-phosphate. dITP + H2O <=> 2'-Deoxyinosine 5'-phosphate + Diphosphate (R03531, EC 3.6.1.66). Catalysed by XTP/dITP diphosphohydrolase: 127250563.
- 3'-AMP => Adenosine. 3'-AMP + H2O <=> Adenosine + Orthophosphate (R01562, EC 3.1.3.6). Catalysed by 5'/3'-nucleotidase: 127250581, 127263206.
- Guanosine 3'-phosphate => Guanosine. Guanosine 3'-phosphate + H2O <=> Guanosine + Orthophosphate (R02148, EC 3.1.3.6). Catalysed by 5'/3'-nucleotidase: 127250581, 127263206.
- Sulfate => Adenylyl sulfate. ATP + Sulfate <=> Diphosphate + Adenylyl sulfate (R00529, EC 2.7.7.4). Catalysed by 3'-phosphoadenosine 5'-phosphosulfate synthase: 127245602, 127249132, 127250671.
- Adenylyl sulfate => 3'-Phosphoadenylyl sulfate. ATP + Adenylyl sulfate <=> ADP + 3'-Phosphoadenylyl sulfate (R00509, EC 2.7.1.25). Catalysed by adenylylsulfate kinase: 127240751, 127248749, 127259623; 3'-phosphoadenosine 5'-phosphosulfate synthase: 127245602, 127249132, 127250671.

## Other genes on the map
- 127250059: ribonucleoside-diphosphate reductase small chain

## Modules complete in this genome
- De novo purine biosynthesis, PRPP + glutamine => IMP (M00048)
- Adenine ribonucleotide biosynthesis, IMP => ADP,ATP (M00049)
- Guanine ribonucleotide biosynthesis, IMP => GDP,GTP (M00050)
- Deoxyribonucleotide biosynthesis, ADP/GDP/CDP/UDP => dATP/dGTP/dCTP/dUTP (M00053)
- PRPP biosynthesis, ribose-5P => PRPP (M00005)
